L-methionine biosynthesis via salvage pathway in Blautia faecicola

Class: Amino-acid biosynthesis. Proteins placed by automatic annotation (unreviewed entries).

Other members. Genes: ETP43_15070 (A0A4Q1RKW8)
